Fatty acid beta-oxidation in Pseudolysinimonas yzui

Class: Lipid metabolism. Proteins placed by automatic annotation (unreviewed entries).

Member: 3-hydroxyacyl-CoA dehydrogenase (EC 1.1.1.35). Genes: GCM10011600_06610 (A0A8J3LZ21)
  a (3S)-3-hydroxyacyl-CoA + NAD(+) = a 3-oxoacyl-CoA + NADH + H(+) [RHEA:22432]
